AGORA2 Clostridiales incertae sedis nov ERR2221277: CoA synthesis
Organism: Clostridiales incertae sedis nov ERR2221277
9 reactions and 5 genes.

reaction | equation | compartment | EC | gene rule | PMID
ACPS1: acyl-carrier protein synthase | apoprotein + CoA → acyl carrier protein + H+ + adenosine 3,5-bismonophosphate(4-) | cytosol | 2.7.8.7 | - | -
DPRr: 2 dehydropantoate 2 reductase | 2-Dehydropantoate + H+ + NADPH ⇌ NADP+ + (R)-Pantoate | cytosol | 1.1.1.169 | Clostridiales_incertae_sedis_nov_ERR2221277.RAST.CDS.3929 | -
PNTK: Pantothenate Kinase | ATP + (R)-Pantothenate → D-4-Phosphopantothenate + ADP + H+ | cytosol | 2.7.1.33 | Clostridiales_incertae_sedis_nov_ERR2221277.RAST.CDS.2374 | -
PPNCL3: Phosphopantothenate-Cysteine Ligase | D-4-Phosphopantothenate + ATP + L-cysteine → N-((R)-4-Phosphopantothenoyl)-L-cysteine + AMP + H+ + Diphosphate | cytosol | 6.3.2.-, 6.3.2.5 | Clostridiales_incertae_sedis_nov_ERR2221277.RAST.CDS.1400 | -
PPCDC: Phosphopantothenoylcysteine Decarboxylase | N-((R)-4-Phosphopantothenoyl)-L-cysteine + H+ → CO2 + Pantetheine 4-phosphate | cytosol | 4.1.1.36 | Clostridiales_incertae_sedis_nov_ERR2221277.RAST.CDS.1400 | -
PTPAT: Phosphopantetheine Adenylyltransferase (Ec 2.7.7.3) | ATP + H+ + Pantetheine 4-phosphate → Dephospho-CoA + Diphosphate | cytosol | - | Clostridiales_incertae_sedis_nov_ERR2221277.RAST.CDS.1984 | -
DPCOAK: Dephospho Coenzyme A Kinase | ATP + Dephospho-CoA → ADP + CoA + H+ | cytosol | 2.7.1.24 | Clostridiales_incertae_sedis_nov_ERR2221277.RAST.CDS.1841 | -
r0578: ATP:Pantothenate 4-Phosphotransferase | ATP + pantetheine ⇌ ADP + H+ + Pantetheine 4-phosphate | cytosol | 2.7.1.33 | Clostridiales_incertae_sedis_nov_ERR2221277.RAST.CDS.2374 | -
r0671: (R)-4-Phosphopantothenate:L-Cysteine Ligase Ec:6.3.2.5 | D-4-Phosphopantothenate + CTP + L-cysteine → N-((R)-4-Phosphopantothenoyl)-L-cysteine + CMP + H+ + Diphosphate | cytosol | 6.3.2.5 | Clostridiales_incertae_sedis_nov_ERR2221277.RAST.CDS.1400 | -

Genes: Clostridiales_incertae_sedis_nov_ERR2221277.RAST.CDS.1841, Clostridiales_incertae_sedis_nov_ERR2221277.RAST.CDS.3929, Clostridiales_incertae_sedis_nov_ERR2221277.RAST.CDS.2374, Clostridiales_incertae_sedis_nov_ERR2221277.RAST.CDS.1400, Clostridiales_incertae_sedis_nov_ERR2221277.RAST.CDS.1984